Pathway: Phosphatidylinositol signaling system - Takifugu flavidus (sansaifugu)
KEGG pathway tfs04070
Organism: Takifugu flavidus (sansaifugu) (Eukaryotes > Animals > Fishes > other Teleostei)
Projected from a reference pathway through KEGG orthologs, so not all of it need apply to this organism.
Class: Environmental Information Processing > Signal transduction

Reactions
  1D-myo-Inositol 3-phosphate => myo-Inositol. 1D-myo-Inositol 3-phosphate + H2O <=> myo-Inositol + Orthophosphate (R01187, EC 3.1.3.25). Catalysed by myo-inositol-1(or 4)-monophosphatase: 130514107, 130514108, impa1 (130539154), 130539157.
  myo-Inositol + CDP-diacylglycerol => 1-Phosphatidyl-D-myo-inositol. CDP-diacylglycerol + myo-Inositol <=> CMP + 1-Phosphatidyl-D-myo-inositol (R01802, EC 2.7.8.11). Catalysed by CDP-diacylglycerol--inositol 3-phosphatidyltransferase: cdipt (130514791).
  1-Phosphatidyl-D-myo-inositol => 1,2-Diacyl-sn-glycerol + Inositol 1-phosphate. 1-Phosphatidyl-D-myo-inositol + H2O <=> Inositol 1-phosphate + 1,2-Diacyl-sn-glycerol (R03332, EC 3.1.4.11). Catalysed by phosphatidylinositol phospholipase C, gamma-1: 130529254, plcg1 (130530364); phosphatidylinositol phospholipase C, delta: plcd1a (130513747), plcd3a (130515195), plcd4a (130523152), 130528250, 130539562; phosphatidylinositol phospholipase C, beta: plcb2 (130513289), plcb1l (130516591), 130516593, plcb3 (130522240), 130534177; phosphatidylinositol phospholipase C, gamma-2: plcg2 (130536386); phosphatidylinositol phospholipase C, epsilon: plce1 (130521443); phosphatidylinositol phospholipase C, zeta: 130536855.
  Inositol 1-phosphate => myo-Inositol. Inositol 1-phosphate + H2O <=> myo-Inositol + Orthophosphate (R01185, EC 3.1.3.25). Catalysed by myo-inositol-1(or 4)-monophosphatase: 130514107, 130514108, impa1, 130539157.
  1,2-Diacyl-sn-glycerol => Phosphatidate. ATP + 1,2-Diacyl-sn-glycerol <=> ADP + Phosphatidate (R02240, EC 2.7.1.107). Catalysed by diacylglycerol kinase (ATP): dgki (130519213), dgkza (130522266), si:dkey-172j4.3 (130523100), dgkg (130523203), dgkab (130524893), dgke (130527311), dgkaa (130529915), 130531444, 130535452, dgkzb (130536285).
  Phosphatidate => CDP-diacylglycerol. CTP + Phosphatidate <=> Diphosphate + CDP-diacylglycerol (R01799, EC 2.7.7.41). Catalysed by phosphatidate cytidylyltransferase: cds1 (130526241), cds2 (130526570).
  1-Phosphatidyl-D-myo-inositol => 1-Phosphatidyl-1D-myo-inositol 4-phosphate. ATP + 1-Phosphatidyl-D-myo-inositol <=> ADP + 1-Phosphatidyl-1D-myo-inositol 4-phosphate (R03361, EC 2.7.1.67). Catalysed by phosphatidylinositol 4-kinase A: pi4kaa (130517196), pi4kab (130526449); phosphatidylinositol 4-kinase type 2: pi4k2b (130527726), pi4k2a (130527809); phosphatidylinositol 4-kinase B: 130518417, pi4kb (130533254).
  1-Phosphatidyl-1D-myo-inositol 4-phosphate => 1-Phosphatidyl-D-myo-inositol 4,5-bisphosphate. ATP + 1-Phosphatidyl-1D-myo-inositol 4-phosphate <=> ADP + 1-Phosphatidyl-D-myo-inositol 4,5-bisphosphate (R03469, EC 2.7.1.68). Catalysed by 1-phosphatidylinositol-4-phosphate 5-kinase: pip5k1ba (130517032), 130518791, pip5k1bb (130526583), pip5k1ca (130529123), 130532841, 130538967.
  1-Phosphatidyl-D-myo-inositol 4,5-bisphosphate => D-myo-Inositol 1,4,5-trisphosphate + 1,2-Diacyl-sn-glycerol. 1-Phosphatidyl-D-myo-inositol 4,5-bisphosphate + H2O <=> D-myo-Inositol 1,4,5-trisphosphate + 1,2-Diacyl-sn-glycerol (R03435, EC 3.1.4.11). Catalysed by phosphatidylinositol phospholipase C, gamma-1: 130529254, plcg1; phosphatidylinositol phospholipase C, delta: plcd1a, plcd3a, plcd4a, 130528250, 130539562; phosphatidylinositol phospholipase C, beta: plcb2, plcb1l, 130516593, plcb3, 130534177; phosphatidylinositol phospholipase C, gamma-2: plcg2; phosphatidylinositol phospholipase C, epsilon: plce1; phosphatidylinositol phospholipase C, zeta: 130536855.
  D-myo-Inositol 1,4,5-trisphosphate => 1D-myo-Inositol 1,4-bisphosphate. D-myo-Inositol 1,4,5-trisphosphate + H2O <=> 1D-myo-Inositol 1,4-bisphosphate + Orthophosphate (R03394, EC 3.1.3.56). Catalysed by inositol polyphosphate 5-phosphatase INPP5A: inpp5l (130525291), inpp5a (130534046).
  1D-myo-Inositol 1,4-bisphosphate => myo-Inositol 4-phosphate. 1D-myo-Inositol 1,3,4-trisphosphate + H2O <=> D-myo-Inositol 3,4-bisphosphate + Orthophosphate (R03427, EC 3.1.3.57). Catalysed by inositol polyphosphate 1-phosphatase: inpp1 (130524905).
  myo-Inositol 4-phosphate => myo-Inositol. myo-Inositol 4-phosphate + H2O <=> myo-Inositol + Orthophosphate (R01186, EC 3.1.3.25). Catalysed by myo-inositol-1(or 4)-monophosphatase: 130514107, 130514108, impa1, 130539157.
  D-myo-Inositol 1,4,5-trisphosphate => 1D-myo-Inositol 1,3,4,5-tetrakisphosphate. ATP + D-myo-Inositol 1,4,5-trisphosphate <=> ADP + 1D-myo-Inositol 1,3,4,5-tetrakisphosphate (R03433, EC 2.7.1.127). Catalysed by 1D-myo-inositol-triphosphate 3-kinase: itpkb (130515918), itpkcb (130535607), itpkca (130537176), itpka (130539960).
  1D-myo-Inositol 1,3,4,5-tetrakisphosphate => 1D-myo-Inositol 1,3,4-trisphosphate. 1D-myo-Inositol 1,3,4,5-tetrakisphosphate + H2O <=> 1D-myo-Inositol 1,3,4-trisphosphate + Orthophosphate (R03430, EC 3.1.3.56). Catalysed by inositol polyphosphate 5-phosphatase INPP5A: inpp5l, inpp5a.
  1D-myo-Inositol 1,3,4-trisphosphate => D-myo-Inositol 3,4-bisphosphate. 1D-myo-Inositol 1,4-bisphosphate + H2O <=> myo-Inositol 4-phosphate + Orthophosphate (R03393, EC 3.1.3.57). Catalysed by inositol polyphosphate 1-phosphatase: inpp1.
  1D-myo-Inositol 1,3,4-trisphosphate => 1D-myo-Inositol 1,3,4,6-tetrakisphosphate. ATP + 1D-myo-Inositol 1,3,4-trisphosphate <=> ADP + 1D-myo-Inositol 1,3,4,6-tetrakisphosphate (R03429, EC 2.7.1.159). Catalysed by inositol-1,3,4-trisphosphate 5/6-kinase / inositol-tetrakisphosphate 1-kinase: 130535290, itpk1b (130539684).
  1D-myo-Inositol 1,3,4,6-tetrakisphosphate => 1D-myo-Inositol 1,3,4,5,6-pentakisphosphate. ATP + 1D-myo-Inositol 1,3,4,6-tetrakisphosphate <=> ADP + 1D-myo-Inositol 1,3,4,5,6-pentakisphosphate (R03478, EC 2.7.1.140). Catalysed by inositol-polyphosphate multikinase: ipmkb (130526242).
  1D-myo-Inositol 1,3,4,5,6-pentakisphosphate => Phytic acid. Phytic acid + ADP <=> 1D-myo-Inositol 1,3,4,5,6-pentakisphosphate + ATP (R05202, EC 2.7.1.158). Catalysed by inositol-pentakisphosphate 2-kinase: ippk (130524312).
  Phytic acid => 1-Diphosinositol pentakisphosphate. ATP + Phytic acid <=> ADP + 1-Diphosinositol pentakisphosphate (R05799, EC 2.7.4.24). Catalysed by inositol-hexakisphosphate/diphosphoinositol-pentakisphosphate 1-kinase: ppip5k1a (130518533), ppip5k1b (130536775).
  1-Diphosinositol pentakisphosphate => 1D-myo-Inositol 1,5-bis(diphosphate) 2,3,4,6-tetrakisphosphate. ATP + 1-Diphosinositol pentakisphosphate <=> ADP + 1D-myo-Inositol 1,5-bis(diphosphate) 2,3,4,6-tetrakisphosphate (R10548, EC 2.7.4.21). Catalysed by inositol-hexakisphosphate 5-kinase: ip6k1 (130524476), ip6k2b (130524667).
  Phytic acid => 5-PP-InsP5. ATP + Phytic acid <=> ADP + 5-PP-InsP5 (R09087, EC 2.7.4.21). Catalysed by inositol-hexakisphosphate 5-kinase: ip6k1, ip6k2b.
  5-PP-InsP5 => 1D-myo-Inositol 1,5-bis(diphosphate) 2,3,4,6-tetrakisphosphate. ATP + 5-PP-InsP5 <=> ADP + 1D-myo-Inositol 1,5-bis(diphosphate) 2,3,4,6-tetrakisphosphate (R08964, EC 2.7.4.24). Catalysed by inositol-hexakisphosphate/diphosphoinositol-pentakisphosphate 1-kinase: ppip5k1a, ppip5k1b.
  1D-myo-Inositol 1,3,4-trisphosphate => D-myo-Inositol 1,3-bisphosphate. 1D-myo-Inositol 1,3,4-trisphosphate + H2O <=> D-myo-Inositol 1,3-bisphosphate + Orthophosphate (R10950, EC 3.1.3.66). Catalysed by inositol polyphosphate-4-phosphatase: inpp4ab (130523288), inpp4b (130527026), inpp4aa (130535922).
  D-myo-Inositol 1,3-bisphosphate => Inositol 1-phosphate. D-myo-Inositol 1,3-bisphosphate + H2O <=> Inositol 1-phosphate + Orthophosphate (R03330, EC 3.1.3.64). Catalysed by myotubularin: 130519628, mtm1 (130522951).
  1D-myo-Inositol 1,3,4,5-tetrakisphosphate => 1D-myo-Inositol 1,3,4,5,6-pentakisphosphate. ATP + 1D-myo-Inositol 1,3,4,5-tetrakisphosphate <=> ADP + 1D-myo-Inositol 1,3,4,5,6-pentakisphosphate (R10953, EC 2.7.1.151). Catalysed by inositol-polyphosphate multikinase: ipmkb.
  D-myo-Inositol 1,4,5-trisphosphate => 1D-myo-Inositol 1,4,5,6-tetrakisphosphate. ATP + D-myo-Inositol 1,4,5-trisphosphate <=> ADP + 1D-myo-Inositol 1,4,5,6-tetrakisphosphate (R05800, EC 2.7.1.151). Catalysed by inositol-polyphosphate multikinase: ipmkb.
  1D-myo-Inositol 1,4,5,6-tetrakisphosphate => 1D-myo-Inositol 1,3,4,5,6-pentakisphosphate. ATP + 1D-myo-Inositol 1,4,5,6-tetrakisphosphate <=> ADP + 1D-myo-Inositol 1,3,4,5,6-pentakisphosphate (R05801, EC 2.7.1.151). Catalysed by inositol-polyphosphate multikinase: ipmkb.
  1-Phosphatidyl-D-myo-inositol 4,5-bisphosphate => 1-Phosphatidyl-1D-myo-inositol 4-phosphate. 1-Phosphatidyl-D-myo-inositol 4,5-bisphosphate + H2O <=> 1-Phosphatidyl-1D-myo-inositol 4-phosphate + Orthophosphate (R04404, EC 3.1.3.36). Catalysed by inositol polyphosphate 5-phosphatase INPP5B/F: ocrl (130531083), inpp5b (130533148); inositol polyphosphate 5-phosphatase INPP5E: inpp5e (130525928); synaptojanin: synj1 (130538149).
  1-Phosphatidyl-1D-myo-inositol 4-phosphate => 1-Phosphatidyl-1D-myo-inositol 3,4-bisphosphate. ATP + 1-Phosphatidyl-1D-myo-inositol 4-phosphate <=> ADP + 1-Phosphatidyl-1D-myo-inositol 3,4-bisphosphate (R05795, EC 2.7.1.154). Catalysed by phosphatidylinositol-4-phosphate 3-kinase: 130523955, pik3c2a (130536245), pik3c2g (130536850); phosphoinositide-3-kinase regulatory subunit alpha/beta/delta: pik3r1 (130517020), 130525966, 130528394, pik3r3b (130528931), 130538567, pik3r2 (130539592).
  1-Phosphatidyl-1D-myo-inositol 3,4-bisphosphate => 1-Phosphatidyl-1D-myo-inositol 3-phosphate. D-myo-Inositol 3,4-bisphosphate + H2O <=> 1D-myo-Inositol 3-phosphate + Orthophosphate (R04372, EC 3.1.3.66). Catalysed by inositol polyphosphate-4-phosphatase: inpp4ab, inpp4b, inpp4aa.
  1-Phosphatidyl-1D-myo-inositol 3-phosphate => 1-Phosphatidyl-D-myo-inositol. 1-Phosphatidyl-1D-myo-inositol 3-phosphate + H2O <=> 1-Phosphatidyl-D-myo-inositol + Orthophosphate (R03363, EC 3.1.3.64, 3.1.3.67). Catalysed by myotubularin: 130519628, mtm1; phosphatidylinositol-3,4,5-trisphosphate 3-phosphatase and dual-specificity protein phosphatase PTEN: ptena (130533522), ptenb (130540408).
  1-Phosphatidyl-D-myo-inositol => 1-Phosphatidyl-1D-myo-inositol 3-phosphate. ATP + 1-Phosphatidyl-D-myo-inositol <=> ADP + 1-Phosphatidyl-1D-myo-inositol 3-phosphate (R03362, EC 2.7.1.137, 2.7.1.154). Catalysed by phosphatidylinositol 3-kinase: pik3c3 (130523156); phosphatidylinositol-4-phosphate 3-kinase: 130523955, pik3c2a, pik3c2g; phosphoinositide-3-kinase regulatory subunit alpha/beta/delta: pik3r1, 130525966, 130528394, pik3r3b, 130538567, pik3r2.
  1-Phosphatidyl-1D-myo-inositol 3-phosphate => 1-Phosphatidyl-1D-myo-inositol 3,5-bisphosphate. ATP + 1-Phosphatidyl-1D-myo-inositol 3-phosphate <=> ADP + 1-Phosphatidyl-1D-myo-inositol 3,5-bisphosphate (R05802, EC 2.7.1.150). Catalysed by 1-phosphatidylinositol-3-phosphate 5-kinase: pikfyve (130526866).
  1-Phosphatidyl-1D-myo-inositol 3,5-bisphosphate => 1-Phosphatidyl-1D-myo-inositol 5-phosphate. 1-Phosphatidyl-1D-myo-inositol 3,5-bisphosphate + H2O <=> 1-Phosphatidyl-1D-myo-inositol 5-phosphate + Orthophosphate (R10928, EC 3.1.3.95). Catalysed by myotubularin: 130519628, mtm1; myotubularin-related protein 1/2: mtmr1a (130522948), mtmr2 (130537151); myotubularin-related protein 3/4: mtmr3 (130525253), mtmr4 (130538050); myotubularin-related protein 6/7/8: mtmr6 (130513669), 130528035, mtmr7a (130530849); myotubularin-related protein 14: mtmr14 (130524719).
  1-Phosphatidyl-1D-myo-inositol 5-phosphate => 1-Phosphatidyl-D-myo-inositol 4,5-bisphosphate. ATP + 1-Phosphatidyl-1D-myo-inositol 5-phosphate <=> ADP + 1-Phosphatidyl-D-myo-inositol 4,5-bisphosphate (R05803, EC 2.7.1.149). Catalysed by 1-phosphatidylinositol-5-phosphate 4-kinase: pip4k2aa (130513718), 130524609, 130527895, pip4k2ca (130530511).
  1-Phosphatidyl-D-myo-inositol 4,5-bisphosphate => Phosphatidylinositol-3,4,5-trisphosphate. ATP + 1-Phosphatidyl-D-myo-inositol 4,5-bisphosphate <=> ADP + Phosphatidylinositol-3,4,5-trisphosphate (R04545, EC 2.7.1.153). Catalysed by phosphatidylinositol-4,5-bisphosphate 3-kinase catalytic subunit alpha/beta/delta: 130522462, 130529351, pik3cd (130530098), pik3cb (130535429), 130539331; phosphoinositide-3-kinase regulatory subunit alpha/beta/delta: pik3r1, 130525966, 130528394, pik3r3b, 130538567, pik3r2.
  Phosphatidylinositol-3,4,5-trisphosphate => 1-Phosphatidyl-D-myo-inositol 4,5-bisphosphate. Phosphatidylinositol-3,4,5-trisphosphate + H2O <=> 1-Phosphatidyl-D-myo-inositol 4,5-bisphosphate + Orthophosphate (R04513, EC 3.1.3.67). Catalysed by phosphatidylinositol-3,4,5-trisphosphate 3-phosphatase and dual-specificity protein phosphatase PTEN: ptena, ptenb.
  1-Phosphatidyl-D-myo-inositol 4,5-bisphosphate => 1-Phosphatidyl-1D-myo-inositol 5-phosphate. 1-Phosphatidyl-D-myo-inositol 4,5-bisphosphate + H2O <=> 1-Phosphatidyl-1D-myo-inositol 5-phosphate + Orthophosphate (R08981, EC 3.1.3.78). Catalysed by phosphatidylinositol-4,5-bisphosphate 4-phosphatase: pip4p2 (130518613), 130522552, pip4p1a (130539028).
  Phosphatidylinositol-3,4,5-trisphosphate => 1-Phosphatidyl-1D-myo-inositol 3,4-bisphosphate. Phosphatidylinositol-3,4,5-trisphosphate + H2O <=> 1-Phosphatidyl-1D-myo-inositol 3,4-bisphosphate + Orthophosphate (R09827, EC 3.1.3.36, 3.1.3.86). Catalysed by inositol polyphosphate 5-phosphatase INPP5B/F: ocrl, inpp5b; phosphatidylinositol-3,4,5-trisphosphate 5-phosphatase 1: inpp5d (130528746); phosphatidylinositol-3,4,5-trisphosphate 5-phosphatase 2: inppl1b (130531047), inppl1a (130535371); inositol polyphosphate 5-phosphatase INPP5E: inpp5e; synaptojanin: synj1.
  1-Phosphatidyl-1D-myo-inositol 3,4-bisphosphate => 1-Phosphatidyl-1D-myo-inositol 4-phosphate. 1-Phosphatidyl-1D-myo-inositol 3,4-bisphosphate + H2O <=> 1-Phosphatidyl-1D-myo-inositol 4-phosphate + Orthophosphate (R06875, EC 3.1.3.64). Catalysed by myotubularin: 130519628, mtm1.
  1-Phosphatidyl-1D-myo-inositol 4-phosphate => 1,2-Diacyl-sn-glycerol + 1D-myo-Inositol 1,4-bisphosphate. 1-Phosphatidyl-1D-myo-inositol 4-phosphate + H2O <=> 1D-myo-Inositol 1,4-bisphosphate + 1,2-Diacyl-sn-glycerol (R10952, EC 3.1.4.11). Catalysed by phosphatidylinositol phospholipase C, gamma-1: 130529254, plcg1; phosphatidylinositol phospholipase C, delta: plcd1a, plcd3a, plcd4a, 130528250, 130539562; phosphatidylinositol phospholipase C, beta: plcb2, plcb1l, 130516593, plcb3, 130534177; phosphatidylinositol phospholipase C, gamma-2: plcg2; phosphatidylinositol phospholipase C, epsilon: plce1; phosphatidylinositol phospholipase C, zeta: 130536855.
  1-Phosphatidyl-1D-myo-inositol 4-phosphate => 1-Phosphatidyl-D-myo-inositol. 1-Phosphatidyl-1D-myo-inositol 4-phosphate + H2O <=> 1-Phosphatidyl-D-myo-inositol + Orthophosphate (R11680, EC 3.1.3.-). Catalysed by phosphatidylinositol 4-phosphatase: 130518251; phosphatidylinositol 4-phosphatase: inpp5f (130533904).
  1-Phosphatidyl-D-myo-inositol => 1-Phosphatidyl-1D-myo-inositol 5-phosphate. ATP + 1-Phosphatidyl-D-myo-inositol <=> ADP + 1-Phosphatidyl-1D-myo-inositol 5-phosphate (R10951, EC 2.7.1.150). Catalysed by 1-phosphatidylinositol-3-phosphate 5-kinase: pikfyve.

Other genes on the map
  130515741: calmodulin-1 [K02183]
  calml4a (130521917): calmodulin-like protein 4a [K02183]
  calm2a (130534050): calmodulin 2a (phosphorylase kinase, delta) [K02183]
  calm3a (130535037): calmodulin 3a (phosphorylase kinase, delta) [K02183]
  calml4b (130536611): calmodulin-like protein 4 [K02183]
  prkcab (130514892): protein kinase C alpha type isoform X1 [K02677; EC 2.7.11.13]
  130527887: protein kinase C alpha type isoform X1 [K02677; EC 2.7.11.13]
  itpr1a (130524771): inositol 1,4,5-trisphosphate receptor type 1 isoform X1 [K04958]
  itpr1b (130524856): inositol 1,4,5-trisphosphate receptor type 1 isoform X1 [K04958]
  itpr2 (130536793): inositol 1,4,5-trisphosphate receptor type 2 isoform X1 [K04959]
  itpr3 (130530401): inositol 1,4,5-trisphosphate receptor type 3 isoform X1 [K04960]
  bpnt2 (130539469): inositol monophosphatase 3 [K15759; EC 3.1.3.7]
  130514472: LOW QUALITY PROTEIN: protein kinase C beta type-like [K19662; EC 2.7.11.13]
  130528085: protein kinase C beta type isoform X1 [K19662; EC 2.7.11.13]
  prkcg (130532931): protein kinase C alpha type isoform X1 [K19663; EC 2.7.11.13]
